Organism: Methylocapsa palsarum. Proteins placed by automatic annotation (unreviewed entries).

Member: apolipoprotein N-acyltransferase (EC 2.3.1.269). Genes: lnt (SAMN05444581_107116, A0A1I3Z6Z1)
  N-terminal S-1,2-diacyl-sn-glyceryl-L-cysteinyl-[lipoprotein] + a glycerophospholipid = N-acyl-S-1,2-diacyl-sn-glyceryl-L-cysteinyl-[lipoprotein] + a 2-acyl-sn-glycero-3-phospholipid + H(+) [RHEA:48228]

Pathway: lipoprotein biosynthesis (N-acyl transfer) (protein modification) in Methylocapsa palsarum.
